Malonyl-CoA biosynthesis in Epichloe festucae Fl1

Class: Lipid metabolism. Proteins placed by automatic annotation (unreviewed entries).

Sub-pathway: malonyl-CoA from acetyl-CoA
Step 1 of 1: biotin carboxylase (EC 6.3.4.14); acetyl-CoA carboxylase (EC 6.4.1.2). Genes: C2857_007031 (A0A7S9PWF1)
  N(6)-biotinyl-L-lysyl-[protein] + hydrogencarbonate + ATP = N(6)-carboxybiotinyl-L-lysyl-[protein] + ADP + phosphate + H(+) [RHEA:13501]
  hydrogencarbonate + acetyl-CoA + ATP = malonyl-CoA + ADP + phosphate + H(+) [RHEA:11308]
